Organism: Thermus thermamylovorans. Proteins placed by automatic annotation (unreviewed entries).

Sub-pathway: glutaryl-CoA from L-lysine
Step 6 of 6: dihydrolipoyllysine-residue succinyltransferase (EC 2.3.1.61). Genes: odhB (ETP66_05125, A0A4Q9B4D1)
  N(6)-[(R)-dihydrolipoyl]-L-lysyl-[protein] + succinyl-CoA = N(6)-[(R)-S(8)-succinyldihydrolipoyl]-L-lysyl-[protein] + CoA [RHEA:15213]

Pathway: L-lysine degradation via saccharopine pathway (amino-acid degradation) in Thermus thermamylovorans.
